Organism: Paraburkholderia caffeinitolerans. Proteins placed by automatic annotation (unreviewed entries).

Sub-pathway: D-ribose 5-phosphate from beta-D-ribopyranose
Step 2 of 2: ribokinase (EC 2.7.1.15). Genes: rbsK (LMG28688_05190, A0A6J5GKA9)
  D-ribose + ATP = D-ribose 5-phosphate + ADP + H(+) [RHEA:13697]

Pathway: D-ribose degradation (carbohydrate metabolism) in Paraburkholderia caffeinitolerans.
